Cell wall organisation > cell wall proteins > expansin activities
Aegilops tauschii, MapMan bin assignment (PLAZA 5.0)

Identifier: 21.4.2
Parent bin: Cell wall organisation > cell wall proteins
Child terms with annotated genes: Cell wall organisation > cell wall proteins > expansin activities > alpha-class expansin (29); Cell wall organisation > cell wall proteins > expansin activities > alpha-like-class expansin (1); Cell wall organisation > cell wall proteins > expansin activities > beta-class expansin (1)

Cell wall organisation > cell wall proteins > expansin activities > alpha-class expansin (29):
- AET7Gv20970600
- AET3Gv20059300
- AET3Gv20424200
- AET4Gv20666000
- AET4Gv20666100
- AET4Gv20666300
- AET7Gv20039700
- AET3Gv20367800
- AET1Gv20359800
- AET3Gv20059200
- AET5Gv21026900
- AET7Gv20953700
- AET4Gv20668300
- AET3Gv20780500
- AET2Gv20124600
- AET7Gv21212600
- AET3Gv20390600
- AET4Gv20612100
- AET7Gv20788600
- AET4Gv20668200
- AET1Gv20513600
- AET3Gv20732900
- AET5Gv21171500
- AET5Gv21111700
- AET4Gv20556600
- AET4Gv20668400
- AET6Gv20761700
- AET3Gv20732800
- AET2Gv20878000

Cell wall organisation > cell wall proteins > expansin activities > alpha-like-class expansin (1):
AET4Gv20772900

Cell wall organisation > cell wall proteins > expansin activities > beta-class expansin (1):
AET6Gv20617900
